Organism: Mus musculus (translated from human by orthology)
Evidence: text mining, prediction, high-throughput screens or automatic expansion of pathway diagrams; not curated as such by hand

Text-mined or predicted regulation:
- Transcription factors without a cited paper, each regulates transcription of [this gene product]: Cebpa, E2f1, Ets1, Foxa1, Hnf4a, Tfap2c [PAZAR, DoRothEA confidence D]; Stat1 [HOCOMOCO, JASPAR, PAZAR, DoRothEA confidence C]

Target: Tep1
Identifier: P97499
Protein name: Telomerase protein component 1